N(7)-methylguanine-tRNA biosynthesis in Mycobacteroides abscessus ATCC 19977

Class: tRNA modification. Proteins placed by automatic annotation (unreviewed entries).

Member: tRNA (guanine(46)-N(7))-methyltransferase (EC 2.1.1.33). Genes: trmB (MAB_4506, B1MK68)
  guanosine(46) in tRNA + S-adenosyl-L-methionine = N(7)-methylguanosine(46) in tRNA + S-adenosyl-L-homocysteine [RHEA:42708]
